# Fatty acid biosynthesis - Bacteroides finegoldii
KEGG pathway bfin00061
Organism: Bacteroides finegoldii (Prokaryotes > Bacteria > Bacteroidota > Bacteroides)
Projected from a reference pathway through KEGG orthologs, so not all of it need apply to this organism.
Only part of this genome's gene assignments is listed here.
Class: Metabolism > Lipid metabolism

## Reactions
* Acetoacetyl-[acp] <=> (3R)-3-Hydroxybutanoyl-[acyl-carrier protein]. (3R)-3-Hydroxybutanoyl-[acyl-carrier protein] + NADP+ <=> Acetoacetyl-[acp] + NADPH + H+ (R04533, EC 1.1.1.100). Catalysed by 3-oxoacyl-[acyl-carrier protein] reductase: BFINE_02330.
* 3-Oxohexanoyl-[acp] <=> (3R)-3-Hydroxyhexanoyl-[acyl-carrier protein]. (3R)-3-Hydroxyhexanoyl-[acyl-carrier protein] + NADP+ <=> 3-Oxohexanoyl-[acp] + NADPH + H+ (R04953, EC 1.1.1.100). Catalysed by 3-oxoacyl-[acyl-carrier protein] reductase: BFINE_02330.
* 3-Oxooctanoyl-[acp] <=> (3R)-3-Hydroxyoctanoyl-[acyl-carrier protein]. (3R)-3-Hydroxyoctanoyl-[acyl-carrier protein] + NADP+ <=> 3-Oxooctanoyl-[acp] + NADPH + H+ (R04536, EC 1.1.1.100). Catalysed by 3-oxoacyl-[acyl-carrier protein] reductase: BFINE_02330.
* 3-Oxodecanoyl-[acp] <=> (3R)-3-Hydroxydecanoyl-[acyl-carrier protein]. (3R)-3-Hydroxydecanoyl-[acyl-carrier protein] + NADP+ <=> 3-Oxodecanoyl-[acp] + NADPH (R04534, EC 1.1.1.100). Catalysed by 3-oxoacyl-[acyl-carrier protein] reductase: BFINE_02330.
* 3-Oxododecanoyl-[acp] <=> (3R)-3-Hydroxydodecanoyl-[acyl-carrier protein]. (3R)-3-Hydroxydodecanoyl-[acyl-carrier protein] + NADP+ <=> 3-Oxododecanoyl-[acp] + NADPH + H+ (R04964, EC 1.1.1.100). Catalysed by 3-oxoacyl-[acyl-carrier protein] reductase: BFINE_02330.
* 3-Oxotetradecanoyl-[acp] <=> (3R)-3-Hydroxytetradecanoyl-[acyl-carrier protein]. (3R)-3-Hydroxytetradecanoyl-[acyl-carrier protein] + NADP+ <=> 3-Oxotetradecanoyl-[acp] + NADPH + H+ (R04566, EC 1.1.1.100). Catalysed by 3-oxoacyl-[acyl-carrier protein] reductase: BFINE_02330.
* 3-Oxohexadecanoyl-[acp] <=> (3R)-3-Hydroxypalmitoyl-[acyl-carrier protein]. (3R)-3-Hydroxypalmitoyl-[acyl-carrier protein] + NADP+ <=> 3-Oxohexadecanoyl-[acp] + NADPH + H+ (R04543, EC 1.1.1.100). Catalysed by 3-oxoacyl-[acyl-carrier protein] reductase: BFINE_02330.
* Acetyl-CoA <=> Malonyl-CoA. ATP + Acetyl-CoA + HCO3- <=> ADP + Orthophosphate + Malonyl-CoA (R00742, EC 6.4.1.2). Catalysed by acetyl-CoA carboxylase, biotin carboxylase subunit: BFINE_54670.
* Acetyl-CoA + Malonyl-[acyl-carrier protein] => Acetoacetyl-[acp]. Acetyl-CoA + Malonyl-[acyl-carrier protein] <=> Acetoacetyl-[acp] + CoA + CO2 (R10707, EC 2.3.1.180). Catalysed by 3-oxoacyl-[acyl-carrier-protein] synthase III: fabH2 (BFINE_17510).
* Hexadecanoic acid => Palmitoyl-CoA. ATP + Hexadecanoic acid + CoA <=> AMP + Palmitoyl-CoA + Diphosphate (R01280, EC 6.2.1.3). Catalysed by long-chain-fatty-acid---CoA ligase: BFINE_41960.
* 3-Oxoacyl-[acyl-carrier protein] <=> (3R)-3-Hydroxyacyl-[acyl-carrier protein]. (3R)-3-Hydroxyacyl-[acyl-carrier protein] + NADP+ <=> 3-Oxoacyl-[acyl-carrier protein] + NADPH + H+ (R02767, EC 1.1.1.100). Catalysed by 3-oxoacyl-[acyl-carrier protein] reductase: BFINE_02330.
* 3-Oxostearoyl-[acp] <=> (3R)-3-Hydroxyoctadecanoyl-[acyl-carrier protein]. 3-Oxostearoyl-[acp] + NADPH + H+ <=> (3R)-3-Hydroxyoctadecanoyl-[acyl-carrier protein] + NADP+ (R07763, EC 1.1.1.100). Catalysed by 3-oxoacyl-[acyl-carrier protein] reductase: BFINE_02330.
* Long-chain fatty acid => Long-chain acyl-CoA. ATP + Long-chain fatty acid + CoA <=> AMP + Diphosphate + Long-chain acyl-CoA (R00390, EC 6.2.1.3). Catalysed by long-chain-fatty-acid---CoA ligase: BFINE_41960.

## Modules complete in this genome
* beta-Oxidation, acyl-CoA synthesis (M00086)
* Fatty acid biosynthesis, elongation (M00083)
